Organism: Chlamydomonas reinhardtii
Source: ChlamyCyc 9.0 (computationally predicted pathway/genome database)

Reactions in order:
1. a 2,3,4-saturated fatty acid + coenzyme A + ATP => a 2,3,4-saturated fatty acyl CoA + diphosphate + AMP (EC 6.2.1)
   no enzyme is linked to this step in the database
2. a 2,3,4-saturated fatty acyl CoA + oxygen => a trans-2-enoyl-CoA + hydrogen peroxide (EC 1.3.3.6)
   enzyme: acyl-CoA oxidase, encoded by Cre05.g232002, Cre16.g687350, Cre16.g695100, Cre11.g467350, Cre16.g689050; evidence: computational
3. a trans-2-enoyl-CoA + H2O => a 2,3,4-saturated  (3S)-3-hydroxyacyl-CoA (EC 4.2.1.17)
   enzyme: enoyl-CoA hydratase, encoded by Cre16.g695050; evidence: computational
4. a 2,3,4-saturated  (3S)-3-hydroxyacyl-CoA + NAD+ => a 2,3,4-saturated 3-oxoacyl-CoA + NADH + H+ (EC 1.1.1.35)
   enzyme: 3-hydroxyacyl-CoA dehydrogenase, encoded by Cre16.g695050, Cre12.g534350; evidence: computational
5. a 2,3,4-saturated 3-oxoacyl-CoA + coenzyme A => a 2,3,4-saturated fatty acyl CoA + acetyl-CoA (EC 2.3.1.16)
   no enzyme is linked to this step in the database

Genes (8): Cre05.g232002, Cre16.g687350, Cre16.g695100, Cre11.g467350, Cre16.g689050, Cre16.g695050, Cre12.g534350, Cre17.g723650

The pathway described above is: fatty acid β-oxidation II (peroxisome)

Identifier: PWY-5136
Synonyms: fatty acid β-oxidation II (plants)
Pathway class: Fatty Acid Degradation
Part of: superpathway of glyoxylate cycle and fatty acid degradation
Linked pathways: a trans-2-enoyl-CoA -> fatty acid β-oxidation III (unsaturated, odd number); a 2,3,4-saturated  (3S)-3-hydroxyacyl-CoA -> unsaturated, even numbered fatty acid β-oxidation
Evidence: computational

Summary:
Supporting evidence for this pathway in Chlamydomonas reinhardtii: This pathway is on the list of Common Viridiplantae Pathways (CVP) generated for the COMET project, which includes pathways that are thought to be present in all or most Viridiplantae species including algae. All UPP pathways are automatically imported into databases regardless of Pathologic predictions.

Summary from MetaCyc:

The major site for fatty acid β-oxidation in animal cells is the mitochondrion, although partial β-oxidation has also been shown to occur in peroxisomes (see pathway fatty acid β-oxidation VI (mammalian peroxisome)) (reviewed in [PMID 20558530, 21683154]). In plant cells, on the other hand, the major sites are the peroxisome and glyoxysome (a specialized peroxisome found only in germinating seeds). The mitochondrion is also active, but is most likely responsible only for degradation of branched-chain fatty acids.

Another major difference lies in the structure of the enzymes. In animal mitochondria, after initial metabolism of long chain acyl-CoAs by membrane-bound enzymes, medium and short chain acyl-CoAs are metabolized in the matrix by separate soluble enzymes. In contrast, plant and animal peroxisomes and plant glyoxysomes contain multifunctional proteins (MFPs) that catalyze multiple steps of the pathway. Plant MFPs appear to have S stereospecificity, whereas the fungal counterparts are R stereospecific (see fatty acid β-oxidation (peroxisome)). Mammals contain two distinct MFPs, one with S and the other with R stereospecificity (reviewed in [PMID 17434787, 17028011, 20558530, 20195903]).

The main biochemical difference between the animal mitochondrial and bacterial β-oxidation pathway (see fatty acid β-oxidation I (generic)) and the plant and animal peroxisomal counterpart lies in the first step, which converts an acyl-CoA to a trans-2-enoyl-CoA. In bacteria or animal mitochondria, this reaction is catalyzed by acyl-CoA dehydrogenase. The electrons removed by the oxidation pass through the respiratory chain to oxygen, generating water as the final product. In plant and animal peroxisomes, this reaction is catalyzed by short-chain acyl-CoA oxidase. The electrons pass directly to oxygen and produce hydrogen peroxide, which is immediately cleaved by peroxisomal catalases. 

It is still debated whether fatty acids are activated to acyl-CoAs prior to or after their transport into peroxisomes. Two peroxisomal acyl-CoA synthetases have been recently identified and characterized from Arabidopsis thaliana [PMID 12366803]. Both enzymes are able to activate the full spectrum of fatty acids naturally found in the seed, and both genes are strongly induced during seed germination. These observations suggest that the two peroxisomal enzymes are involved in the fatty acid β-oxidation pathway. Reviewed in [PMID 11755682].
